# Protein modification > glycosylation > N-linked glycosylation > DPMS dolichol-phosphate-mannose synthase complex > membrane-anchor component DPMS2

Organism: Lolium perenne
Source: MapMan bin assignment (PLAZA 5.0)

Genes assigned to this bin (1):
- V3.Lp_chr4_0G10082

Identifier: 18.1.1.2.2
Parent bin: Protein modification > glycosylation > N-linked glycosylation > DPMS dolichol-phosphate-mannose synthase complex
